Organism: Calycomorphotria hydatis. Proteins placed by automatic annotation (unreviewed entries).

Sub-pathway: L-homoserine from L-aspartate
Step 1 of 3: aspartate kinase (EC 2.7.2.4). Genes: lysC (V22_25410, A0A517TA95)
  L-aspartate + ATP = 4-phospho-L-aspartate + ADP [RHEA:23776]
Step 2 of 3: aspartate-semialdehyde dehydrogenase (EC 1.2.1.11). Genes: asd (V22_22250, A0A517T9E3)
  L-aspartate 4-semialdehyde + phosphate + NADP(+) = 4-phospho-L-aspartate + NADPH + H(+) [RHEA:24284]
Step 3 of 3: homoserine dehydrogenase (EC 1.1.1.3). Genes: hom (V22_38140, A0A517TDU5)
  L-homoserine + NADP(+) = L-aspartate 4-semialdehyde + NADPH + H(+) [RHEA:15761]

Sub-pathway: L-methionine from L-homocysteine (MetH route)
Step 1 of 1: methionine synthase (EC 2.1.1.13). Genes: metH (V22_33860, A0A517TCM7)
  (6S)-5-methyl-5,6,7,8-tetrahydrofolate + L-homocysteine = (6S)-5,6,7,8-tetrahydrofolate + L-methionine [RHEA:11172]

Sub-pathway: O-acetyl-L-homoserine from L-homoserine
Step 1 of 1: homoserine O-acetyltransferase (EC 2.3.1.31). Genes: metX (V22_21500, A0A517T945)
  L-homoserine + acetyl-CoA = O-acetyl-L-homoserine + CoA [RHEA:13701]

Pathway: L-methionine biosynthesis via de novo pathway (amino-acid biosynthesis) in Calycomorphotria hydatis.
